Tyrosine metabolism - Pseudocercospora fijiensis
KEGG pathway pfj00350
Organism: Pseudocercospora fijiensis (Eukaryotes > Fungi > Ascomycetes > Dothideomycetes)
Genes are placed on KEGG's reference pathway by orthology. The organism may not use every step.
Class: Metabolism > Amino acid metabolism

Tyrosine degradation, tyrosine => homogentisate (module M00044, complete in this genome):
(1) L-Tyrosine <=> 3-(4-Hydroxyphenyl)pyruvate. L-Tyrosine + 2-Oxoglutarate <=> 3-(4-Hydroxyphenyl)pyruvate + L-Glutamate (R00734, EC 2.6.1.1, 2.6.1.5, 2.6.1.57, 2.6.1.9). Catalysed by histidinol-phosphate aminotransferase: MYCFIDRAFT_51370; aromatic amino acid aminotransferase I / 2-aminoadipate transaminase: MYCFIDRAFT_57678; aspartate aminotransferase, cytoplasmic: MYCFIDRAFT_204651; aspartate aminotransferase, mitochondrial: MYCFIDRAFT_209746.
(2) 3-(4-Hydroxyphenyl)pyruvate => Homogentisate. 3-(4-Hydroxyphenyl)pyruvate + Oxygen <=> Homogentisate + CO2 (R02521, EC 1.13.11.27). Catalysed by 4-hydroxyphenylpyruvate dioxygenase: MYCFIDRAFT_212281.
(3) Homogentisate => 4-Maleylacetoacetate. Homogentisate + Oxygen <=> 4-Maleylacetoacetate (R02519, EC 1.13.11.5). Catalysed by homogentisate 1,2-dioxygenase: MYCFIDRAFT_148993, MYCFIDRAFT_30146, MYCFIDRAFT_37377.
(4) 4-Maleylacetoacetate <=> 4-Fumarylacetoacetate (R03181, EC 5.2.1.2). Catalysed by maleylacetoacetate isomerase: MYCFIDRAFT_152431, MYCFIDRAFT_62532.
(5) 4-Fumarylacetoacetate => Acetoacetate + Fumarate. Acetoacetate + Fumarate <=> 4-Fumarylacetoacetate + H2O (R01364, EC 3.7.1.2). Catalysed by fumarylacetoacetase: MYCFIDRAFT_26225, MYCFIDRAFT_62762.

Catecholamine biosynthesis, tyrosine => dopamine => noradrenaline => adrenaline (module M00042, partly present):
(1) L-Tyrosine => 3,4-Dihydroxy-L-phenylalanine. L-Tyrosine + Oxygen <=> 3,4-Dihydroxy-L-phenylalanine + H2O (R00731, EC 1.14.18.1). Catalysed by tyrosinase: MYCFIDRAFT_110418, MYCFIDRAFT_120322, MYCFIDRAFT_128367, MYCFIDRAFT_137987, MYCFIDRAFT_163142, MYCFIDRAFT_210572, MYCFIDRAFT_211783, MYCFIDRAFT_57308, MYCFIDRAFT_60660, MYCFIDRAFT_61304, MYCFIDRAFT_62451.
(2) 3,4-Dihydroxy-L-phenylalanine => Dopamine. 3,4-Dihydroxy-L-phenylalanine <=> Dopamine + CO2 (R02080, EC 4.1.1.28). Catalysed by aromatic-L-amino-acid/L-tryptophan decarboxylase: MYCFIDRAFT_207468.
(3) Dopamine => L-Noradrenaline. Reaction R02535. No gene is listed for this step.
(4) L-Noradrenaline => L-Adrenaline. Reaction R02533. No gene is listed for this step.

Further reactions:
* 3,4-Dihydroxyphenylacetate => Homovanillate. S-Adenosyl-L-methionine + 3,4-Dihydroxyphenylacetate <=> S-Adenosyl-L-homocysteine + Homovanillate (R03304, EC 2.1.1.6). Catalysed by catechol O-methyltransferase: MYCFIDRAFT_187864, MYCFIDRAFT_198663.
* 5,6-Dihydroxyindole => Indole-5,6-quinone. 2 5,6-Dihydroxyindole + Oxygen <=> 2 Indole-5,6-quinone + 2 H2O (R04884, EC 1.14.18.1). Catalysed by tyrosinase: MYCFIDRAFT_110418, MYCFIDRAFT_120322, MYCFIDRAFT_128367, MYCFIDRAFT_137987, MYCFIDRAFT_163142, MYCFIDRAFT_210572, MYCFIDRAFT_211783, MYCFIDRAFT_57308, MYCFIDRAFT_60660, MYCFIDRAFT_61304, MYCFIDRAFT_62451.
* L-Tyrosine => Tyramine. L-Tyrosine <=> Tyramine + CO2 (R00736, EC 4.1.1.28). Catalysed by aromatic-L-amino-acid/L-tryptophan decarboxylase: MYCFIDRAFT_207468.
* Tyramine => 4-Hydroxyphenylacetaldehyde. Tyramine + H2O + Oxygen <=> 4-Hydroxyphenylacetaldehyde + Ammonia + Hydrogen peroxide (R02382, EC 1.4.3.21, 1.4.3.4). Catalysed by monoamine oxidase: MYCFIDRAFT_149830, MYCFIDRAFT_154161, MYCFIDRAFT_189137; primary-amine oxidase: MYCFIDRAFT_135854, MYCFIDRAFT_211721, MYCFIDRAFT_56446.
* 3-Fumarylpyruvate => Pyruvate + Fumarate. 3-Fumarylpyruvate + H2O <=> Fumarate + Pyruvate (R01085, EC 3.7.1.5). Catalysed by acylpyruvate hydrolase: MYCFIDRAFT_33998.
* L-Tyrosine => Dopaquinone. 3,4-Dihydroxy-L-phenylalanine + L-Tyrosine + Oxygen <=> Dopaquinone + 3,4-Dihydroxy-L-phenylalanine + H2O (R02078, EC 1.14.18.1). Catalysed by tyrosinase: MYCFIDRAFT_110418, MYCFIDRAFT_120322, MYCFIDRAFT_128367, MYCFIDRAFT_137987, MYCFIDRAFT_163142, MYCFIDRAFT_210572, MYCFIDRAFT_211783, MYCFIDRAFT_57308, MYCFIDRAFT_60660, MYCFIDRAFT_61304, MYCFIDRAFT_62451.
* 2,4-Dihydroxyhept-2-enedioate => Succinate semialdehyde. Succinate semialdehyde + Pyruvate <=> 2,4-Dihydroxyhept-2-enedioate (R01647, EC 4.1.2.52). Catalysed by 4-hydroxy-2-oxoheptanedioate aldolase: MYCFIDRAFT_125226.
* Succinate semialdehyde => Succinate. Succinate semialdehyde + NAD+ + H2O <=> Succinate + NADH + H+ (R00713, EC 1.2.1.16). Catalysed by succinate-semialdehyde dehydrogenase / glutarate-semialdehyde dehydrogenase: MYCFIDRAFT_135363, MYCFIDRAFT_71406.
* Succinate semialdehyde => Succinate. Succinate semialdehyde + NADP+ + H2O <=> Succinate + NADPH + H+ (R00714, EC 1.2.1.16, 1.2.1.79). Catalysed by succinate-semialdehyde dehydrogenase / glutarate-semialdehyde dehydrogenase: MYCFIDRAFT_135363, MYCFIDRAFT_71406.
* Dopamine => 3,4-Dihydroxyphenylacetaldehyde. Dopamine + H2O + Oxygen <=> 3,4-Dihydroxyphenylacetaldehyde + Ammonia + Hydrogen peroxide (R04300, EC 1.4.3.21, 1.4.3.4). Catalysed by monoamine oxidase: MYCFIDRAFT_149830, MYCFIDRAFT_154161, MYCFIDRAFT_189137; primary-amine oxidase: MYCFIDRAFT_135854, MYCFIDRAFT_211721, MYCFIDRAFT_56446.
* Dopamine => 3-Methoxytyramine. S-Adenosyl-L-methionine + Dopamine <=> S-Adenosyl-L-homocysteine + 3-Methoxytyramine (R04301, EC 2.1.1.6). Catalysed by catechol O-methyltransferase: MYCFIDRAFT_187864, MYCFIDRAFT_198663.
* 3-Methoxytyramine => 3-Methoxy-4-hydroxyphenylacetaldehyde. 3-Methoxytyramine + H2O + Oxygen <=> 3-Methoxy-4-hydroxyphenylacetaldehyde + Hydrogen peroxide + Ammonia (R04890, EC 1.4.3.4). Catalysed by monoamine oxidase: MYCFIDRAFT_149830, MYCFIDRAFT_154161, MYCFIDRAFT_189137.
* L-Noradrenaline => 3,4-Dihydroxymandelaldehyde. L-Noradrenaline + H2O + Oxygen <=> 3,4-Dihydroxymandelaldehyde + Ammonia + Hydrogen peroxide (R02532, EC 1.4.3.4). Catalysed by monoamine oxidase: MYCFIDRAFT_149830, MYCFIDRAFT_154161, MYCFIDRAFT_189137.
* 3,4-Dihydroxymandelate <=> 3-Methoxy-4-hydroxymandelate. S-Adenosyl-L-methionine + 3,4-Dihydroxymandelate <=> S-Adenosyl-L-homocysteine + 3-Methoxy-4-hydroxymandelate (R04887, EC 2.1.1.6). Catalysed by catechol O-methyltransferase: MYCFIDRAFT_187864, MYCFIDRAFT_198663.
* L-Noradrenaline => L-Normetanephrine. S-Adenosyl-L-methionine + L-Noradrenaline <=> S-Adenosyl-L-homocysteine + L-Normetanephrine (R02534, EC 2.1.1.6). Catalysed by catechol O-methyltransferase: MYCFIDRAFT_187864, MYCFIDRAFT_198663.
* L-Normetanephrine => 3-Methoxy-4-hydroxyphenylglycolaldehyde. L-Normetanephrine + H2O + Oxygen <=> 3-Methoxy-4-hydroxyphenylglycolaldehyde + Ammonia + Hydrogen peroxide (R04893, EC 1.4.3.4). Catalysed by monoamine oxidase: MYCFIDRAFT_149830, MYCFIDRAFT_154161, MYCFIDRAFT_189137.
* L-Adrenaline => 3,4-Dihydroxymandelaldehyde. L-Adrenaline + H2O + Oxygen <=> 3,4-Dihydroxymandelaldehyde + Methylamine + Hydrogen peroxide (R02919, EC 1.4.3.4). Catalysed by monoamine oxidase: MYCFIDRAFT_149830, MYCFIDRAFT_154161, MYCFIDRAFT_189137.
* L-Adrenaline => L-Metanephrine. S-Adenosyl-L-methionine + L-Adrenaline <=> S-Adenosyl-L-homocysteine + L-Metanephrine (R02920, EC 2.1.1.6). Catalysed by catechol O-methyltransferase: MYCFIDRAFT_187864, MYCFIDRAFT_198663.
* L-Metanephrine => 3-Methoxy-4-hydroxyphenylglycolaldehyde. L-Metanephrine + H2O + Oxygen <=> 3-Methoxy-4-hydroxyphenylglycolaldehyde + Hydrogen peroxide + Methylamine (R04894, EC 1.4.3.4). Catalysed by monoamine oxidase: MYCFIDRAFT_149830, MYCFIDRAFT_154161, MYCFIDRAFT_189137.
* 3,4-Dihydroxyphenylethyleneglycol <=> 3,4-Dihydroxymandelaldehyde. 3,4-Dihydroxyphenylethyleneglycol + NAD+ <=> 3,4-Dihydroxymandelaldehyde + NADH + H+ (R04880, EC 1.1.1.1). Catalysed by S-(hydroxymethyl)glutathione dehydrogenase / alcohol dehydrogenase: MYCFIDRAFT_54623; alcohol dehydrogenase, propanol-preferring: MYCFIDRAFT_157871, MYCFIDRAFT_184987, MYCFIDRAFT_34609, MYCFIDRAFT_47929, MYCFIDRAFT_64530, MYCFIDRAFT_86926.
* 3,4-Dihydroxyphenylethyleneglycol => 3-Methoxy-4-hydroxyphenylethyleneglycol. S-Adenosyl-L-methionine + 3,4-Dihydroxyphenylethyleneglycol <=> S-Adenosyl-L-homocysteine + 3-Methoxy-4-hydroxyphenylethyleneglycol (R04881, EC 2.1.1.6). Catalysed by catechol O-methyltransferase: MYCFIDRAFT_187864, MYCFIDRAFT_198663.

Modules complete in this genome:
* Tyrosine degradation, tyrosine => homogentisate (M00044)
